Lipopolysaccharide biosynthesis in Candidatus Blochmanniella pennsylvanica str. BPEN

Class: Bacterial outer membrane biogenesis. Proteins placed by automatic annotation (unreviewed entries).

Member: 3-deoxy-8-phosphooctulonate synthase (EC 2.5.1.55). Genes: kdsA (BPEN_361, Q492V6)
  D-arabinose 5-phosphate + phosphoenolpyruvate + H2O = 3-deoxy-alpha-D-manno-2-octulosonate-8-phosphate + phosphate [RHEA:14053]
Member: Kdo2-lipid IVA acyltransferase (EC 2.3.1.241). Genes: lpxL (BPEN_423, Q492P9)
  an alpha-Kdo-(2->4)-alpha-Kdo-(2->6)-lipid IVA + a fatty acyl-[ACP] = an alpha-Kdo-(2->4)-alpha-Kdo-(2->6)-(acyl)-lipid IVA + holo-[ACP] [RHEA:69396]
